A KEGG organism pathway
Organism: Helicoverpa zea (corn earworm) (Eukaryotes > Animals > Insects > Lepidoptera)
Projected from a reference pathway through KEGG orthologs, so not all of it need apply to this organism.

## Interactions and regulation (reference wiring, genes placed by orthology)
Key: -> activation, -| inhibition, => induced expression, =| repressed expression, --- binding, -+- dissociation, ..> indirect effect, -/- lost interaction, ... state change.
mei-41 phosphorylates Fancm
Fancm --- MHF1/MHF2
mei-41 phosphorylates 124629869 [BRCA1]
the complex of Usp1 + 124642289 [WDR48] -| Fancl
The complex of Fancm + Fancl + 124641624 [UBE2T] + MHF1/MHF2 ubiquitinates FANCD2
FANCD2 -> Brca2; 124638368 [FAN1]
Brca2 -> spn-A
124638368 [FAN1] -> the complex of Mlh1 + Pms2
the complex of Blm + 124638684 [RMI1] + Top3alpha/Top3beta --- Fancm; RpA-70/RPA2
124639890 [BRIP1] --- Brca2
124639890 [BRIP1] -> the complex of Mlh1 + Pms2
Brca2 -> 124640555 [RAD51L2]

## Genes
mei-41 (124633253): serine/threonine-protein kinase ATR-like [K06640; EC 2.7.11.1]
Fancm (124631746): Fanconi anemia group M protein homolog isoform X1 [K10896]
MHF1 (124637575): centromere protein S-like [K11511]
MHF2 (124638178): centromere protein X-like [K15360]
Fancl (124635385): E3 ubiquitin-protein ligase FANCL isoform X1 [K10606; EC 2.3.2.27]
124642289: WD repeat-containing protein 48 homolog [K15361]
Usp1 (124631819): probable ubiquitin carboxyl-terminal hydrolase creB [K11832; EC 3.4.19.12]
124641624: ubiquitin-conjugating enzyme E2 T-like [K13960; EC 2.3.2.23]
FANCD2 (124638545): Fanconi anemia group D2 protein [K10891]
Brca2 (124643730): breast cancer type 2 susceptibility protein [K08775]
124640555: DNA repair protein RAD51 homolog 3 isoform X1 [K10870]
spn-A (124640016): DNA repair protein RAD51 homolog 1 [K04482]
124629869: breast cancer type 1 susceptibility protein-like isoform X1 [K10605; EC 2.3.2.27]
124639890: Fanconi anemia group J protein homolog isoform X1 [K15362; EC 5.6.2.3]
124638368: fanconi-associated nuclease 1-like [K15363; EC 3.1.21.-, 3.1.4.1]
Mlh1 (124642044): DNA mismatch repair protein Mlh1 [K08734]
Pms2 (124635150): mismatch repair endonuclease PMS2 [K10858]
Rev1 (124636528): DNA repair protein Rev1 [K03515; EC 2.7.7.-]
DNApol-zeta (124631619): DNA polymerase zeta catalytic subunit isoform X1 [K02350; EC 2.7.7.7]
DNApol-eta (124630967): DNA polymerase eta [K03509; EC 2.7.7.7]
PolI (124640157): DNA polymerase iota [K03510; EC 2.7.7.7]
124633514: DNA polymerase nu-like [K16618; EC 2.7.7.7]
124638684: recQ-mediated genome instability protein 1-like [K10990]
Top3alpha (124633344): DNA topoisomerase 3-alpha [K03165; EC 5.6.2.1]
Top3beta (124635565): DNA topoisomerase 3-beta-1 [K03165; EC 5.6.2.1]
Blm (124637126): Bloom syndrome protein homolog [K10901; EC 5.6.2.4]
RpA-70 (124637710): replication protein A 70 kDa DNA-binding subunit [K07466]
RPA2 (124637567): replication protein A 32 kDa subunit [K10739]
mus81 (124633723): crossover junction endonuclease MUS81 [K08991; EC 3.1.22.-]
mms4 (124639809): crossover junction endonuclease EME1 [K10882; EC 3.1.22.-]
mei-9 (124629800): DNA repair endonuclease XPF [K10848; EC 3.1.-.-]
Ercc1 (124631749): DNA excision repair protein ERCC-1 [K10849]
slx1 (124639781): structure-specific endonuclease subunit SLX1 homolog [K15078; EC 3.6.1.-]

The pathway described above: Fanconi anemia pathway - Helicoverpa zea (corn earworm)
KEGG pathway hze03460
Class: Genetic Information Processing > Replication and repair
